Neisseria gonorrhoeae SW0032

Carbohydrate-active enzymes of this genome, by CAZy family (locus or protein name [GenBank protein]).
Taxonomy ID: 485
Lineage: cellular organisms; Bacteria; Pseudomonadati; Pseudomonadota; Betaproteobacteria; Neisseriales; Neisseriaceae; Neisseria
Glycoside Hydrolases (GH) in 7 proteins; GlycosylTransferases (GT) in 17 proteins; Carbohydrate Esterases (CE) in 1 proteins; Carbohydrate-Binding Modules (CBM) in 3 proteins

GH3 (1): IBX79_00680 (NagZ) [QOG44526.1]
GH23 (2): IBX79_10990 [QOG43610.1]; IBX79_05165 [QOG44441.1]
GH23+CBM50+CBM50 (1): IBX79_03090 [QOG44140.1]
GH102 (1): IBX79_10495 [QOG44681.1]
GH103 (1): IBX79_03175 (MltB) [QOG44154.1]
GHnc (1): IBX79_08725 [QOG43268.1]
GT2 (3): IBX79_06850 [QOG42976.1]; IBX79_01040 (PglE) [QOG44532.1]; IBX79_11095 [QOG43628.1]
GT4 (4): IBX79_08910 [QOG43299.1]; IBX79_00445 (fragment) [QOG43710.1]; IBX79_10665 [QOG44687.1]; IBX79_06855 [QOG42977.1]
GT19 (1): IBX79_09025 (LpxB) [QOG44658.1]
GT25 (2): IBX79_11100 [QOG43629.1]; IBX79_11085 [QOG43627.1]
GT28 (1): IBX79_07740 (MurG) [QOG43111.1]
GT30 (1): IBX79_09780 (WaaA) [QOG43424.1]
GT51 (2): IBX79_08080 (MtgA) [QOG43164.1]; IBX79_00505 [QOG43722.1]
GT52 (1): IBX79_05385 (LsT) [QOG44472.1]
GT104 (1): IBX79_04715 (EarP) [QOG44389.1]
GT119 (1): IBX79_07745 [QOG44640.1]
CE11 (1): IBX79_10590 [QOG43551.1]
CBM50 (2): IBX79_09545 [QOG43391.1]; IBX79_05255 [QOG44454.1]